Glycerolipid metabolism - Actinobacillus lignieresii
KEGG pathway alig00561
Organism: Actinobacillus lignieresii (Prokaryotes > Bacteria > other Gammaproteobacteria > Actinobacillus)
Derived from the reference map by orthology, which does not show that the pathway is active here.
Class: Metabolism > Lipid metabolism

[Reactions]
sn-Glycerol 3-phosphate => 1-Acyl-sn-glycerol 3-phosphate. sn-Glycerol 3-phosphate + Acyl-CoA <=> 1-Acyl-sn-glycerol 3-phosphate + CoA (R00851, EC 2.3.1.15). Catalysed by glycerol-3-phosphate O-acyltransferase: plsB (NCTC10568_01388).
1-Acyl-sn-glycerol 3-phosphate => Phosphatidate. Phosphatidate + CoA <=> 1-Acyl-sn-glycerol 3-phosphate + Acyl-CoA (R02241, EC 2.3.1.51). Catalysed by 1-acyl-sn-glycerol-3-phosphate acyltransferase: plsC (NCTC10568_01844).
Glycerol => sn-Glycerol 3-phosphate. ATP + Glycerol <=> ADP + sn-Glycerol 3-phosphate (R00847, EC 2.7.1.30). Catalysed by glycerol kinase: glpK (NCTC10568_01145).
Acyl phosphate + sn-Glycerol 3-phosphate => 1-Acyl-sn-glycerol 3-phosphate. Acyl phosphate + sn-Glycerol 3-phosphate <=> 1-Acyl-sn-glycerol 3-phosphate + Orthophosphate (R12241, EC 2.3.1.275). Catalysed by acyl phosphate:glycerol-3-phosphate acyltransferase: plsY (NCTC10568_01664).
1,2-Diacyl-sn-glycerol => Phosphatidate. ATP + 1,2-Diacyl-sn-glycerol <=> ADP + Phosphatidate (R02240, EC 2.7.1.107). Catalysed by diacylglycerol kinase (ATP): dgkA (NCTC10568_00636).
Glycerone => Glycerone phosphate. Phosphoenolpyruvate + Glycerone <=> Pyruvate + Glycerone phosphate (R01012, EC 2.7.1.121). Catalysed by phosphoenolpyruvate---glycerone phosphotransferase subunit DhaK: dhaK (NCTC10568_00093); phosphoenolpyruvate---glycerone phosphotransferase subunit DhaL: dAK1 (NCTC10568_00092); phosphoenolpyruvate---glycerone phosphotransferase subunit DhaM: dhaM (NCTC10568_00091).
D-Glyceraldehyde <=> D-Glycerate. D-Glyceraldehyde + NAD+ + H2O <=> D-Glycerate + NADH + H+ (R01752, EC 1.2.1.3). Catalysed by aldehyde dehydrogenase (NAD+): aldA_2 (NCTC10568_02409).
D-Glycerate => 2-Phospho-D-glycerate. D-Glycerate + ATP <=> 2-Phospho-D-glycerate + ADP (R08572, EC 2.7.1.165). Catalysed by glycerate 2-kinase: grk_2 (NCTC10568_00166).
Glycerol <=> D-Glyceraldehyde. Glycerol + NADP+ <=> D-Glyceraldehyde + NADPH + H+ (R01041, EC 1.1.1.2). Catalysed by alcohol dehydrogenase (NADP+): adhC2 (NCTC10568_02393).
Acyl-[acyl-carrier protein] => Acyl phosphate. Acyl-[acyl-carrier protein] + Orthophosphate <=> Acyl phosphate + Acyl-carrier protein (R12240, EC 2.3.1.274). Catalysed by phosphate acyltransferase: plsX (NCTC10568_01720).
